Organism: Lactuca sativa
Source: MapMan bin assignment (PLAZA 5.0)

Genes assigned to this bin (1):
- Lsat_1_v5_gn_9_112480

MapMan bin: Coenzyme metabolism > iron-sulfur cluster assembly machinery > mitochondrial ISC system > export machinery > sulfhydryl oxidase (ERV1)
Identifier: 7.11.2.3.2
Parent bin: Coenzyme metabolism > iron-sulfur cluster assembly machinery > mitochondrial ISC system > export machinery
